EMBL GEMs Lysinimicrobium subtropicum NBRC 109396: Purine and Pyrimidine Biosynthesis
Organism: Lysinimicrobium subtropicum NBRC 109396
23 reactions and 22 genes.
The model file names no subsystems; reactions are grouped by the subsystem or pathway that their identifiers have in BiGG, VMH, KEGG or MetaCyc, so a group may be only a fragment of its pathway.

reaction | equation | compartment | EC | gene rule | PMID
Adenylosuccinate synthase | L-Aspartate + GTP + IMP → N6-(1,2-Dicarboxyethyl)-AMP + GDP + 2 H+ + Phosphate | cytosol | 6.3.4.4 | WP_062304188.1 | -
Adenylsuccinate lyase | N6-(1,2-Dicarboxyethyl)-AMP ⇌ AMP + Fumarate | cytosol | 4.3.2.2 | WP_062305553.1 | -
Adenylosuccinate lyase | (S)-2-[5-Amino-1-(5-phospho-D-ribosyl)imidazole-4-carboxamido]succinate ⇌ 5-Amino-1-(5-Phospho-D-ribosyl)imidazole-4-carboxamide + Fumarate | cytosol | 4.3.2.2 | WP_062305553.1 | -
Phosphoribosylaminoimidazolecarboxamide formyltransferase | 10-Formyltetrahydrofolate + 5-Amino-1-(5-Phospho-D-ribosyl)imidazole-4-carboxamide ⇌ 5-Formamido-1-(5-phospho-D-ribosyl)imidazole-4-carboxamide + 5,6,7,8-Tetrahydrofolate | cytosol | 2.1.2.3 | WP_062305088.1 | -
IMP cyclohydrolase | H2O + IMP ⇌ 5-Formamido-1-(5-phospho-D-ribosyl)imidazole-4-carboxamide | cytosol | 3.5.4.10 | WP_062305088.1 | -
Phosphoribosylglycinamide formyltransferase | 10-Formyltetrahydrofolate + N1-(5-Phospho-D-ribosyl)glycinamide ⇌ N2-Formyl-N1-(5-phospho-D-ribosyl)glycinamide + H+ + 5,6,7,8-Tetrahydrofolate | cytosol | 2.1.2.2 | WP_082105467.1 | -
Phosphoribosylformylglycinamidine synthase | ATP + N2-Formyl-N1-(5-phospho-D-ribosyl)glycinamide + L-Glutamine + H2O → ADP + 2-(Formamido)-N1-(5-phospho-D-ribosyl)acetamidine + L-Glutamate + H+ + Phosphate | cytosol | 6.3.5.3 | WP_062304218.1 and WP_062304282.1 | -
Phosphoribosylaminoimidazole synthase | ATP + 2-(Formamido)-N1-(5-phospho-D-ribosyl)acetamidine → ADP + 5-amino-1-(5-phospho-D-ribosyl)imidazole + 2 H+ + Phosphate | cytosol | 6.3.3.1 | WP_062304320.1 | -
Aspartate carbamoyltransferase | L-Aspartate + Carbamoyl phosphate → N-Carbamoyl-L-aspartate + H+ + Phosphate | cytosol | 2.1.3.2 | WP_062306236.1 | -
Dihydroorotase | (S)-Dihydroorotate + H2O ⇌ N-Carbamoyl-L-aspartate + H+ | cytosol | 3.5.2.3 | WP_062306240.1 | -
CTP synthase (glutamine) | ATP + L-Glutamine + H2O + UTP → ADP + CTP + L-Glutamate + 2 H+ + Phosphate | cytosol | 6.3.4.2 | WP_062307241.1 | -
Dihydoorotic acid dehydrogenase (quinone8) | (S)-Dihydroorotate + Ubiquinone-8 → Orotate + Ubiquinol-8 | cytosol | - | WP_062303683.1 | -
Orotate phosphoribosyltransferase | Orotidine 5'-phosphate + Diphosphate ⇌ Orotate + 5-Phospho-alpha-D-ribose 1-diphosphate | cytosol | 2.4.2.10 | WP_062304164.1 | -
Glutamine phosphoribosyldiphosphate amidotransferase | L-Glutamine + H2O + 5-Phospho-alpha-D-ribose 1-diphosphate → L-Glutamate + Diphosphate + 5-Phospho-beta-D-ribosylamine | cytosol | 2.4.2.14 | WP_062301446.1 or WP_062304362.1 | -
Phosphoribosylglycinamide synthase | ATP + Glycine + 5-Phospho-beta-D-ribosylamine ⇌ ADP + N1-(5-Phospho-D-ribosyl)glycinamide + H+ + Phosphate | cytosol | 6.3.4.13 | WP_062304197.1 | -
GAR transformylase-T | ATP + Formate + N1-(5-Phospho-D-ribosyl)glycinamide → ADP + N2-Formyl-N1-(5-phospho-D-ribosyl)glycinamide + H+ + Phosphate | cytosol | 2.1.2.- | WP_062304174.1 | -
Dihydroorotic acid (menaquinone-8) | (S)-Dihydroorotate + Menaquinone 8 → Menaquinol 8 + Orotate | cytosol | - | WP_062303683.1 | -
Dihydoorotic acid dehydrogenase  irreversible | (S)-Dihydroorotate + O2 → Hydrogen peroxide + Orotate | cytosol | 1.3.99.11 | WP_082105560.1 | -
IMP dehydrogenase | H2O + IMP + NAD+ → H+ + NADH + Xanthosine 5'-phosphate | cytosol | 1.1.1.205 | WP_062303401.1 | -
GMP synthase | ATP + Ammonium + Xanthosine 5'-phosphate → AMP + GMP + 2 H+ + Diphosphate | cytosol | 6.3.5.2 | WP_062303417.1 | -
GMP synthase | ATP + L-Glutamine + H2O + Xanthosine 5'-phosphate → AMP + L-Glutamate + GMP + 2 H+ + Diphosphate | cytosol | 6.3.5.2 | WP_062303417.1 or WP_062303449.1 | -
Orotidine-5'-phosphate decarboxylase | H+ + Orotidine 5'-phosphate → CO2 + UMP | cytosol | 4.1.1.23 | WP_062306249.1 | -
Phosphoribosylaminoimidazolesuccinocarboxamide synthase | 5-amino-1-(5-phospho-D-ribosyl)imidazole-4-carboxylate + L-Aspartate + ATP → (S)-2-[5-Amino-1-(5-phospho-D-ribosyl)imidazole-4-carboxamido]succinate + ADP + H+ + Phosphate | cytosol | 6.3.2.6 | WP_062304201.1 | -